Serine biosynthesis in Bisgaardia hudsonensis M327992

Genome GCF_013377195.1 (Gammaproteobacteria); 4 of 4 orthologous groups present.

- SerA, Phosphoglycerate dehydrogenase (COG0111; EC 1.1.1.95): A6A11_RS08470 (WP_132024241.1, 410 aa)
- SerC, Phosphoserine aminotransferase (COG1932; EC 2.6.1.52): A6A11_RS02865 (WP_132021806.1, 360 aa)
- SerB, Phosphoserine phosphatase (COG0560; EC 3.1.3.3): A6A11_RS01005 (WP_132023960.1, 325 aa)
- GlyA, Glycine/serine hydroxymethyltransferase (COG0112; EC 2.1.2.1): A6A11_RS07500 (WP_132023508.1, 419 aa)
